Glutathione metabolism in Oryza nivara

Class: Sulfur metabolism. Proteins placed by automatic annotation (unreviewed entries).

Member: glutathione gamma-glutamate hydrolase (EC 3.4.19.13); gamma-glutamyltransferase (EC 2.3.2.2). Genes: ONIVA04G12860 (A0A0E0H1M5)
  glutathione + H2O = L-cysteinylglycine + L-glutamate [RHEA:28807]
  an N-terminal (5-L-glutamyl)-[peptide] + an alpha-amino acid = 5-L-glutamyl amino acid + an N-terminal L-alpha-aminoacyl-[peptide] [RHEA:23904]
  an S-substituted glutathione + H2O = an S-substituted L-cysteinylglycine + L-glutamate [RHEA:59468]
